L-cysteine biosynthesis in Pseudomonas paraeruginosa

Class: Amino-acid biosynthesis. Proteins placed by automatic annotation (unreviewed entries).

Sub-pathway: L-cysteine from L-serine
Step 2 of 2: cysteine synthase (EC 2.5.1.47). Genes: cysK (CSB93_5292, A0A2R3J089), cysM (CSB93_5789, A0A2R3J3F5)
  O-acetyl-L-serine + hydrogen sulfide = L-cysteine + acetate [RHEA:14829]
